9685 (GEMsforTrophicLevels): Reactions with no subsystem
Organism: Felis catus
3 reactions.

reaction | equation | compartment | EC | gene rule | PMID
R01861: 3'-Phosphoadenylyl-sulfate:benzenamine N-sulfotransferase | aniline + PAPS <-> PAP + Benzenamine sulfate | cytosol | 2.8.2.3 | - | -
R06145 | N-Acetyllactosamine (G00246) + UDP-D-galactose <-> Linear B type 2 trisaccharide + UDP (G10619) | cytosol | 2.4.1.87 | - | -
R10053: L-gulono-1,4-lactone:oxygen 3-oxidoreductase | L-gulono-1,4-lactone + O2 <-> ascorbate + H2O2 | cytosol | 1.1.3.8 | - | -